Organism: Perca fluviatilis. Proteins placed by automatic annotation (unreviewed entries).

Member: unspecific monooxygenase (EC 1.14.14.1). Genes: PFLUV_G00227540 (A0A6A5EJG1)
  an organic molecule + reduced [NADPH--hemoprotein reductase] + O2 = an alcohol + oxidized [NADPH--hemoprotein reductase] + H2O + H(+) [RHEA:17149]

Pathway: steroid biosynthesis (lipid metabolism) in Perca fluviatilis.
